Lipid metabolism > lipid degradation > triacylglycerol lipase activities > monoacylglycerol lipase
Brachypodium distachyon, MapMan bin assignment (PLAZA 5.0)

Identifier: 5.7.1.1
Parent bin: Lipid metabolism > lipid degradation > triacylglycerol lipase activities

Genes assigned to this bin (10):
- LOC100821298 (caffeoylshikimate esterase)
- LOC100826341 (caffeoylshikimate esterase)
- LOC100828583 (caffeoylshikimate esterase)
- LOC100831076 (caffeoylshikimate esterase)
- LOC100834859 (caffeoylshikimate esterase)
- LOC100835349 (caffeoylshikimate esterase)
- LOC100838781 (caffeoylshikimate esterase)
- LOC100842565 (caffeoylshikimate esterase)
- LOC100843515 (caffeoylshikimate esterase)
- LOC100846206 (caffeoylshikimate esterase)
